Ectoine biosynthesis in Bordetella genomosp. 7

Class: Amine and polyamine biosynthesis. Proteins placed by automatic annotation (unreviewed entries).

Sub-pathway: L-ectoine from L-aspartate 4-semialdehyde
Step 1 of 3: diaminobutyrate--2-oxoglutarate transaminase (EC 2.6.1.76). Genes: CAL19_06080 (A0A261RJ55)
  L-2,4-diaminobutanoate + 2-oxoglutarate = L-aspartate 4-semialdehyde + L-glutamate [RHEA:11160]
Step 2 of 3: diaminobutyrate acetyltransferase (EC 2.3.1.178). Genes: ectA (CAL19_06075, A0A261RJ13)
  L-2,4-diaminobutanoate + acetyl-CoA = (2S)-4-acetamido-2-aminobutanoate + CoA + H(+) [RHEA:16901]
Step 3 of 3: ectoine synthase (EC 4.2.1.108). Genes: ectC (CAL19_06085, A0A261RKC0)
  (2S)-4-acetamido-2-aminobutanoate = L-ectoine + H2O [RHEA:17281]
